coumarin biosynthesis (via 2-coumarate)

Organism: Zea mays Tzi8
Source: MaizeGDB_E2P2_Tzi8 E2P2 pathway table (computationally predicted pathway/genome database)

Reactions in order:
1. H+ + trans-cinnamate + dioxygen + NADPH => H2O + NADP+ + 2-coumarate (EC 1.14.13.14; TRANS-CINNAMATE-2-MONOOXYGENASE-RXN)
   no enzyme is linked to this step in the database
2. UDP-α-D-glucose + 2-coumarate => H+ + trans-β-D-glucosyl-2-hydroxycinnamate + UDP (EC 2.4.1.114; 2.4.1.114-RXN)
   enzyme: 2-coumarate O-beta-glucosyltransferase, encoded by Zm00042ab058620, Zm00042ab296050, Zm00042ab369080, Zm00042ab418510
3. trans-β-D-glucosyl-2-hydroxycinnamate => cis-β-D-glucosyl-2-hydroxycinnamate (EC 5.2.1; RXN-8035)
   no enzyme is linked to this step in the database
4. cis-β-D-glucosyl-2-hydroxycinnamate + H2O => coumarinate + D-glucopyranose (EC 3.2.1.21; RXN-8036)
   enzyme: beta-glucosidase, encoded by Zm00042ab009050, Zm00042ab039220, Zm00042ab040750, Zm00042ab055760, Zm00042ab055770, Zm00042ab055780, Zm00042ab078610, Zm00042ab078620, Zm00042ab080970, Zm00042ab097290, Zm00042ab118990, Zm00042ab137940, Zm00042ab137980, Zm00042ab142800, Zm00042ab142810, Zm00042ab149160, Zm00042ab154750, Zm00042ab234920, Zm00042ab235540, Zm00042ab285510, Zm00042ab298770, Zm00042ab333390, Zm00042ab344520, Zm00042ab349700, Zm00042ab382430, Zm00042ab401640, Zm00042ab418430, Zm00042ab430900, Zm00042ab430950, Zm00042ab431300, Zm00042ab439140, Zm00042ab447210, Zm00042ab447240
5. H+ + coumarinate => coumarin + H2O (RXN-8037; spontaneous)

Genes (37): Zm00042ab058620, Zm00042ab296050, Zm00042ab369080, Zm00042ab418510, Zm00042ab009050, Zm00042ab039220, Zm00042ab040750, Zm00042ab055760, Zm00042ab055770, Zm00042ab055780, Zm00042ab078610, Zm00042ab078620, Zm00042ab080970, Zm00042ab097290, Zm00042ab118990, Zm00042ab137940, Zm00042ab137980, Zm00042ab142800, Zm00042ab142810, Zm00042ab149160, Zm00042ab154750, Zm00042ab234920, Zm00042ab235540, Zm00042ab285510, Zm00042ab298770, Zm00042ab333390, Zm00042ab344520, Zm00042ab349700, Zm00042ab382430, Zm00042ab401640, Zm00042ab418430, Zm00042ab430900, Zm00042ab430950, Zm00042ab431300, Zm00042ab439140, Zm00042ab447210, Zm00042ab447240

Identifier: PWY-5176
Pathway class: Coumarins Biosynthesis
Linked pathways: trans-cinnamate -> phenylpropanoid biosynthesis, initial reactions
Evidence in the reference record: experimental
References: PMID 15579073, 16472213, 15579072, 4153528, 13917373, 16661155, 14458750, 13753452, 5921806, 16656000, 5836500, 16662108, 13673026

Summary (from the reference record of this pathway):
ARACYC The presence of this pathway in Arabidopsis has been inferred based on the observation of o- and p-coumarate in Arabidopsis metabolite profilies (Sumner, personal communication). METACYC General background: A widespread group of phenolics in plants termed coumarins constitute lactones of phenylpropanoids with a 2H-benzopyran-2-one nucleus. At least 1000 natural occurring coumarins, among them about 300 simple coumarins have been found in many families of higher plants with an especially high number of structural variations encountered in the Apiaceae. The biosynthesis of the simplest member described in this pathway, i.e. coumarin represents both the specific compound and serves as an eponym of the entire compound class. Coumarin belongs to the most common coumarins in plants. The numerous pharmacological and physiological effects of coumarin and its more complex derivatives such as the furanocoumarins and prenylated coumarins have drawn significant interest of researchers across different scientific areas. Coumarins are known to exhibit anti-inflammatory as well as antioxidant activities and often serve as model compounds for synthetic drugs [PMID 15579073] [PMID 16472213]. Moreover, extensive research into their pharmacological and therapeutic properties for many years has resulted in the acknowledgment of their therapeutic role in the treatment of cancer [PMID 15579072]. About the pathway: In contrast to most of the coumarins, which are biosynthesized through 4-coumaric acid and umbelliferone, the formation of coumarin occurs via 2-coumaric acid [PMID 4153528]. In general phenylalanine and trans-cinnamic acid are considered the precursor for the coumarin biosynthesis but Stoker [PMID 13917373] also reported the formation of coumarin from cis-cinnamic acid. Although free coumarin is found in small amounts in plants their β-glucoside(s) is the predominant accumulating compound. The corresponding glucosyltransferase has been partially purified from and characterized in Melilotus alba [PMID 16661155]. Interestingly, the formed trans-2-coumarate β-D-glucoside was not accepted as substrate for the subsequent β-glucosidase reaction. The enzyme only catalyzed the cis-isomer, i.e. coumarinic acid β-D-glucoside (also referred to as bound coumarin - [PMID 14458750]) forming coumarinate [PMID 13753452]. The way the isomerization occurs is not entirely resolved. While there is strong evidence that the trans-cis isomerization occurs spontaneously by means of UV-light [PMID 5921806] [PMID 16656000] the existence of a light-induced isomerase enzyme system has not been ruled out. Stoker [PMID 5836500] presented evidence for the involvement of an isomerase system in this process and found that plants kept in daylight or in the dark did not significantly differ with regard to the amount of coumarin. The last step of the pathway is the spontaneous lactonization of coumarinate forming coumarin. The typical 'hay' smell of coumarin is only found when plants are wounded. It has been established that the glucosylated coumarins accumulate in the vacuole while the β-glucosidase is located to the extraplasmatic space [PMID 16662108]. Hence, the physical contact of the enzyme and its substrate (coumarin glucosides) only occurs after the breakup of the cell and its organelles. Coumarin itself is not a dead end product but is rather readily further metabolized [PMID 13673026].
